MapMan bin: Protein homeostasis > autophagy > nucleation complexes > regulatory component VPS30/ATG6
Species: Gossypium hirsutum
Database: MapMan bin assignment (PLAZA 5.0)
Identifier: 19.3.2.2
Parent bin: Protein homeostasis > autophagy > nucleation complexes

Genes assigned to this bin (2):
- Gohir.A08G125600
- Gohir.D08G146500
